Spermine biosynthesis

Organism: Manihot esculenta
Source: Plant Reactome R-MES-1119317; GO: spermine biosynthetic process (GO:0006597)

Inferred computationally, by protein orthology, from the curated rice pathway; names of forms and residue numbers follow that pathway's proteins.

Parent pathway: Amine and polyamine biosynthesis

Steps in order:

Step 1. Adenosylmethionine decarboxylase
Inputs: AdoMet
Outputs: CO2 + dc-AdoMet
Location: cytosol
Catalyst: LOC110631050, adenosylmethionine decarboxylase activity (EC 4.1.1.50)
Where:
  AdoMet = S-adenosyl-L-methionine zwitterion
  dc-AdoMet = S-adenosylmethioninaminium
Followed by: step 2
Leads on, in another pathway, to: Spermidine synthase (in Spermidine biosynthesis)

Step 2. Spermine synthase
Inputs: dc-AdoMet + SPM
Outputs: 5'-methylthioadenosine + SPN
Location: cytosol
Catalyst: spermidine synthase, spermine synthase activity (EC 2.5.1.22)
Where:
  SPM = spermidine(3+)
  5'-methylthioadenosine = 5'-S-methyl-5'-thioadenosine
  SPN = spermine(4+)
  spermidine synthase = any of Homologues of spermidine synthase (LOC_OS06G33710.1), Homologues of spermidine synthase (LOC_OS07G22600.1)
  Homologues of spermidine synthase (LOC_OS06G33710.1) = any of LOC110616518, LOC110600399
  Homologues of spermidine synthase (LOC_OS07G22600.1) = any of LOC110617781, LOC110600381

Members (5): LOC110600381, LOC110600399, LOC110616518, LOC110617781, LOC110631050